A KEGG organism pathway
Organism: Dichelobacter nodosus (Prokaryotes > Bacteria > other Gammaproteobacteria > Dichelobacter)
Derived from the reference map by orthology, which does not show that the pathway is active here.

## Reactions
* UDP-N-acetyl-alpha-D-glucosamine => UDP-N-acetyl-3-(1-carboxyvinyl)-D-glucosamine. Phosphoenolpyruvate + UDP-N-acetyl-alpha-D-glucosamine <=> UDP-N-acetyl-3-(1-carboxyvinyl)-D-glucosamine + Orthophosphate (R00660, EC 2.5.1.7). Catalysed by UDP-N-acetylglucosamine 1-carboxyvinyltransferase: murA (DNO_0853).
* UDP-N-acetyl-3-(1-carboxyvinyl)-D-glucosamine => UDP-N-acetylmuramate. UDP-N-acetylmuramate + NAD+ <=> UDP-N-acetyl-3-(1-carboxyvinyl)-D-glucosamine + NADH + H+ (R03191, EC 1.3.1.98). Catalysed by UDP-N-acetylmuramate dehydrogenase: murB (DNO_0436).
* UDP-N-acetylmuramate => UDP-N-acetylmuramoyl-L-alanine. ATP + UDP-N-acetylmuramate + L-Alanine <=> ADP + Orthophosphate + UDP-N-acetylmuramoyl-L-alanine (R03193, EC 6.3.2.8). Catalysed by UDP-N-acetylmuramate--alanine ligase: murC (DNO_0980).
* UDP-N-acetylmuramoyl-L-alanine => UDP-N-acetylmuramoyl-L-alanyl-D-glutamate. ATP + UDP-N-acetylmuramoyl-L-alanine + D-Glutamate <=> ADP + Orthophosphate + UDP-N-acetylmuramoyl-L-alanyl-D-glutamate (R02783, EC 6.3.2.9). Catalysed by UDP-N-acetylmuramoylalanine--D-glutamate ligase: murD (DNO_0983).
* UDP-N-acetylmuramoyl-L-alanyl-gamma-D-glutamyl-L-lysine + D-Alanyl-D-alanine => UDPMurNAc(oyl-L-Ala-D-gamma-Glu-L-Lys-D-Ala-D-Ala). ATP + UDP-N-acetylmuramoyl-L-alanyl-gamma-D-glutamyl-L-lysine + D-Alanyl-D-alanine <=> ADP + Orthophosphate + UDPMurNAc(oyl-L-Ala-D-gamma-Glu-L-Lys-D-Ala-D-Ala) (R04573, EC 6.3.2.10). Catalysed by UDP-N-acetylmuramoyl-tripeptide--D-alanyl-D-alanine ligase: murF (DNO_0985).
* UDPMurNAc(oyl-L-Ala-D-gamma-Glu-L-Lys-D-Ala-D-Ala) + di-trans,poly-cis-Undecaprenyl phosphate => MurAc(oyl-L-Ala-D-gamma-Glu-L-Lys-D-Ala-D-Ala)-diphospho-undecaprenol. UDPMurNAc(oyl-L-Ala-D-gamma-Glu-L-Lys-D-Ala-D-Ala) + di-trans,poly-cis-Undecaprenyl phosphate <=> UMP + MurAc(oyl-L-Ala-D-gamma-Glu-L-Lys-D-Ala-D-Ala)-diphospho-undecaprenol (R05629, EC 2.7.8.13). Catalysed by phospho-N-acetylmuramoyl-pentapeptide-transferase: mraY (DNO_0984).
* MurAc(oyl-L-Ala-D-gamma-Glu-L-Lys-D-Ala-D-Ala)-diphospho-undecaprenol => Undecaprenyl-diphospho-N-acetylmuramoyl-(N-acetylglucosamine)-L-alanyl-gamma-D-glutamyl-L-lysyl-D-alanyl-D-alanine. MurAc(oyl-L-Ala-D-gamma-Glu-L-Lys-D-Ala-D-Ala)-diphospho-undecaprenol + UDP-N-acetyl-alpha-D-glucosamine <=> Undecaprenyl-diphospho-N-acetylmuramoyl-(N-acetylglucosamine)-L-alanyl-gamma-D-glutamyl-L-lysyl-D-alanyl-D-alanine + UDP (R05662, EC 2.4.1.227). Catalysed by UDP-N-acetylglucosamine--N-acetylmuramyl-(pentapeptide) pyrophosphoryl-undecaprenol N-acetylglucosamine transferase: murG (DNO_0981).
* UDP-N-acetylmuramoyl-L-alanyl-D-glutamate => UDP-N-acetylmuramoyl-L-alanyl-gamma-D-glutamyl-meso-2,6-diaminopimelate. ATP + UDP-N-acetylmuramoyl-L-alanyl-D-glutamate + meso-2,6-Diaminoheptanedioate <=> ADP + Orthophosphate + UDP-N-acetylmuramoyl-L-alanyl-gamma-D-glutamyl-meso-2,6-diaminopimelate (R02788, EC 6.3.2.13). Catalysed by UDP-N-acetylmuramoyl-L-alanyl-D-glutamate--2,6-diaminopimelate ligase: murE (DNO_0986).
* UDP-N-acetylmuramoyl-L-alanyl-gamma-D-glutamyl-meso-2,6-diaminopimelate + D-Alanyl-D-alanine => UDP-N-acetylmuramoyl-L-alanyl-D-glutamyl-6-carboxy-L-lysyl-D-alanyl-D-alanine. ATP + UDP-N-acetylmuramoyl-L-alanyl-gamma-D-glutamyl-meso-2,6-diaminopimelate + D-Alanyl-D-alanine <=> ADP + Orthophosphate + UDP-N-acetylmuramoyl-L-alanyl-D-glutamyl-6-carboxy-L-lysyl-D-alanyl-D-alanine (R04617, EC 6.3.2.10). Catalysed by UDP-N-acetylmuramoyl-tripeptide--D-alanyl-D-alanine ligase: murF.
* UDP-N-acetylmuramoyl-L-alanyl-D-glutamyl-6-carboxy-L-lysyl-D-alanyl-D-alanine + di-trans,poly-cis-Undecaprenyl phosphate => Undecaprenyl-diphospho-N-acetylmuramoyl-L-alanyl-D-glutamyl-meso-2,6-diaminopimeloyl-D-alanyl-D-alanine. UDP-N-acetylmuramoyl-L-alanyl-D-glutamyl-6-carboxy-L-lysyl-D-alanyl-D-alanine + di-trans,poly-cis-Undecaprenyl phosphate <=> UMP + Undecaprenyl-diphospho-N-acetylmuramoyl-L-alanyl-D-glutamyl-meso-2,6-diaminopimeloyl-D-alanyl-D-alanine (R05630, EC 2.7.8.13). Catalysed by phospho-N-acetylmuramoyl-pentapeptide-transferase: mraY.
* Undecaprenyl-diphospho-N-acetylmuramoyl-L-alanyl-D-glutamyl-meso-2,6-diaminopimeloyl-D-alanyl-D-alanine => Undecaprenyl-diphospho-N-acetylmuramoyl-(N-acetylglucosamine)-L-alanyl-D-glutamyl-meso-2,6-diaminopimeloyl-D-alanyl-D-alanine. Undecaprenyl-diphospho-N-acetylmuramoyl-L-alanyl-D-glutamyl-meso-2,6-diaminopimeloyl-D-alanyl-D-alanine + UDP-N-acetyl-alpha-D-glucosamine <=> Undecaprenyl-diphospho-N-acetylmuramoyl-(N-acetylglucosamine)-L-alanyl-D-glutamyl-meso-2,6-diaminopimeloyl-D-alanyl-D-alanine + UDP (R05032, EC 2.4.1.227). Catalysed by UDP-N-acetylglucosamine--N-acetylmuramyl-(pentapeptide) pyrophosphoryl-undecaprenol N-acetylglucosamine transferase: murG.
* UDP-N-acetyl-3-(1-carboxyvinyl)-D-glucosamine => UDP-N-acetylmuramate. UDP-N-acetylmuramate + NADP+ <=> UDP-N-acetyl-3-(1-carboxyvinyl)-D-glucosamine + NADPH + H+ (R03192, EC 1.3.1.98). Catalysed by UDP-N-acetylmuramate dehydrogenase: murB.
* D-Alanine <=> D-Alanyl-D-alanine. ATP + 2 D-Alanine <=> ADP + Orthophosphate + D-Alanyl-D-alanine (R01150, EC 6.3.2.4). Catalysed by D-alanine-D-alanine ligase: DNO_0979.
* trans,trans-Farnesyl diphosphate => di-trans,poly-cis-Undecaprenyl diphosphate. trans,trans-Farnesyl diphosphate + 8 Isopentenyl diphosphate <=> di-trans,poly-cis-Undecaprenyl diphosphate + 8 Diphosphate (R06447, EC 2.5.1.31). Catalysed by undecaprenyl diphosphate synthase: uppS (DNO_0719).
* di-trans,poly-cis-Undecaprenyl diphosphate => di-trans,poly-cis-Undecaprenyl phosphate. di-trans,poly-cis-Undecaprenyl diphosphate + H2O <=> di-trans,poly-cis-Undecaprenyl phosphate + Orthophosphate (R05627, EC 3.6.1.27). Catalysed by undecaprenyl-diphosphatase: DNO_0291.

## Other genes on the map
* dacB (DNO_0129): D-alanyl-D-alanine carboxypeptidase C, S13 family [K07259; EC 3.4.16.4, 3.4.21.-]
* DNO_0570: penicillin-binding protein 1B [K05365; EC 2.4.99.28, 3.4.16.4]
* DNO_0899: D-alanyl-D-alanine carboxypeptidase [K07258; EC 3.4.16.4]
* rodA (DNO_0963): rod shape determining protein [K05837; EC 2.4.99.28]
* DNO_0964: penicillin-binding protein 2 [K05515; EC 3.4.16.4]
* ftsW (DNO_0982): cell division protein FtsW [K03588; EC 2.4.99.28]
* ftsI (DNO_0987): cell division protein FtsI [K03587; EC 3.4.16.4]

## Compounds on the reference map, across all species
UDP-N-acetyl-alpha-D-glucosamine; D-Alanine; trans,trans-Farnesyl diphosphate; UDP-N-acetylmuramoyl-L-alanyl-D-glutamate; D-Alanyl-D-alanine; UDP-N-acetylmuramate; UDP-N-acetylmuramoyl-L-alanine; di-trans,poly-cis-Undecaprenyl diphosphate; UDP-N-acetyl-3-(1-carboxyvinyl)-D-glucosamine; UDPMurNAc(oyl-L-Ala-D-gamma-Glu-L-Lys-D-Ala-D-Ala); MurAc(oyl-L-Ala-D-gamma-Glu-L-Lys-D-Ala-D-Ala)-diphospho-undecaprenol; UDP-N-acetylmuramoyl-L-alanyl-gamma-D-glutamyl-meso-2,6-diaminopimelate; UDP-N-acetylmuramoyl-L-alanyl-D-glutamyl-6-carboxy-L-lysyl-D-alanyl-D-alanine; UDP-N-acetylmuramoyl-L-alanyl-gamma-D-glutamyl-L-lysine; Undecaprenyl-diphospho-N-acetylmuramoyl-(N-acetylglucosamine)-L-alanyl-gamma-D-glutamyl-L-lysyl-D-alanyl-D-alanine; Undecaprenyl-diphospho-N-acetylmuramoyl-(N-acetylglucosamine)-L-alanyl-D-isoglutaminyl-L-lysyl-D-alanyl-D-alanine; Undecaprenyl-diphospho-N-acetylmuramoyl-(N-acetylglucosamine)-L-alanyl-D-isoglutaminyl-L-lysyl-(glycyl)5-D-alanyl-D-alanine; Crosslinked peptidoglycan; Undecaprenyl-diphospho-N-acetylmuramoyl-L-alanyl-D-glutamyl-meso-2,6-diaminopimeloyl-D-alanyl-D-alanine; Undecaprenyl-diphospho-N-acetylmuramoyl-(N-acetylglucosamine)-L-alanyl-D-glutamyl-meso-2,6-diaminopimeloyl-D-alanyl-D-alanine; Undecaprenyl-diphospho-N-acetylmuramoyl-(N-acetylglucosamine)-L-alanyl-D-isoglutaminyl-L-lysyl-(glycyl)-D-alanyl-D-alanine; Undecaprenyl-diphospho-N-acetylmuramoyl-(N-acetylglucosamine)-L-alanyl-D-isoglutaminyl-L-lysyl-(glycyl)3-D-alanyl-D-alanine; Undecaprenyl-diphospho-N-acetylmuramoyl-(N-acetylglucosamine)-L-alanyl-gamma-D-glutamyl-L-lysyl-(L-alanyl-L-alanyl)-D-alanyl-D-alanine; Undecaprenyl-diphospho-N-acetylmuramoyl-(N-acetylglucosamine)-L-alanyl-gamma-D-glutamyl-L-lysyl-(L-alanyl)-D-alanyl-D-alanine; di-trans,poly-cis-Undecaprenyl phosphate; di-trans,poly-cis-Undecaprenol; UDP-N-acetyl-alpha-D-muramoyl-L-alanyl-L-glutamate

Name of this pathway: Peptidoglycan biosynthesis - Dichelobacter nodosus
KEGG pathway dno00550
Class: Metabolism > Glycan biosynthesis and metabolism

Peptidoglycan is a macromolecule made of long aminosugar strands cross-linked by short peptides. It forms the cell wall in bacteria surrounding the cytoplasmic membrane. The glycan strands are typically comprised of repeating N-acetylglucosamine (GlcNAc) and N-acetylmuramic acid (MurNAc) disaccharides. Each MurNAc is linked to a peptide of three to five amino acid residues. Disaccharide subunits are first assembled on the cytoplasmic side of the bacterial membrane on a polyisoprenoid anchor (lipid I and II). Polymerization of disaccharide subunits by transglycosylases and cross-linking of glycan strands by transpeptidases occur on the other side of the membrane. Bacterial cell wall biosynthesis inhibitors form a major class of antibiotics.

## Related pathways
* D-Amino acid metabolism; Amino sugar and nucleotide sugar metabolism; Terpenoid backbone biosynthesis
